Protein export - Candidatus Vallotiella hemipterorum
KEGG pathway vtr03060
Organism: Candidatus Vallotiella hemipterorum (Prokaryotes > Bacteria > Betaproteobacteria > Vallotiella)
The steps and any description are KEGG's general ones. This genome's genes are matched to them by orthology.
Class: Genetic Information Processing > Folding, sorting and degradation

[Genes]
- secY (MYVALT_E_00240): Protein translocase subunit SecY [K03076]
- secE (MYVALT_D_00010): Protein translocase subunit SecE [K03073]
- secG (MYVALT_F_01780): Protein-export membrane protein SecG [K03075]
- secD (MYVALT_F_00590): Protein translocase subunit SecD [K03072]
- secF (MYVALT_F_00580): Protein translocase subunit SecF [K03074]
- MYVALT_F_00600: Preprotein translocase subunit YajC [K03210]
- yidC (MYVALT_G_00380): Membrane protein insertase YidC [K03217]
- secA (MYVALT_F_00160): Protein translocase subunit SecA [K03070; EC 7.4.2.8]
- secB (MYVALT_G_00980): Protein-export protein SecB [K03071]
- ffh (MYVALT_F_00280): Signal recognition particle protein [K03106; EC 3.6.5.4]
- ftsY (MYVALT_G_01050): Signal recognition particle receptor FtsY [K03110]
- lepB (MYVALT_G_02830): Signal peptidase I [K03100; EC 3.4.21.89]
- lspA (MYVALT_F_01140): Lipoprotein signal peptidase [K03101; EC 3.4.23.36]
